L-threonine degradation via oxydo-reductase pathway in Usitatibacter rugosus

Class: Amino-acid degradation. Proteins placed by automatic annotation (unreviewed entries).

Sub-pathway: glycine from L-threonine
Step 1 of 2: L-threonine 3-dehydrogenase (EC 1.1.1.103). Genes: tdh (DSM104443_02487, A0A6M4GWM7)
  L-threonine + NAD(+) = (2S)-2-amino-3-oxobutanoate + NADH + H(+) [RHEA:13161]
Step 2 of 2: glycine C-acetyltransferase (EC 2.3.1.29). Genes: kbl (DSM104443_02486, A0A6M4GVU1)
  glycine + acetyl-CoA = (2S)-2-amino-3-oxobutanoate + CoA [RHEA:20736]
